Organism: Pleurotus ostreatus. Proteins placed by automatic annotation (unreviewed entries).

Member: UDP-N-acetylglucosamine--dolichyl-phosphate N-acetylglucosaminephosphotransferase (EC 2.7.8.15). Genes: ALG7 (PC9H_010963, A0A8H7DP44)
  a di-trans,poly-cis-dolichyl phosphate + UDP-N-acetyl-alpha-D-glucosamine = an N-acetyl-alpha-D-glucosaminyl-diphospho-di-trans,poly-cis-dolichol + UMP [RHEA:13289]
Member: alpha-1,6-mannosyl-glycoprotein 6-beta-N-acetylglucosaminyltransferase (EC 2.4.1.155). Genes: PC9H_011541 (A0A8H6ZMY7), PC9H_011430 (A0A8H7DQJ2)
  N(4)-{beta-D-GlcNAc-(1->2)-[beta-D-GlcNAc-(1->4)]-alpha-D-Man-(1->3)-[beta-D-GlcNAc-(1->2)-alpha-D-Man-(1->6)]-beta-D-Man-(1->4)-beta-D-GlcNAc-(1->4)-beta-D-GlcNAc}-L-asparaginyl-[protein] + UDP-N-acetyl-alpha-D-glucosamine = N(4)-{beta-D-GlcNAc-(1->2)-[beta-D-GlcNAc-(1->4)]-alpha-D-Man-(1->3)-[beta-D-GlcNAc-(1->2)-[beta-D-GlcNAc-(1->6)]-alpha-D-Man-(1->6)]-beta-D-Man-(1->4)-beta-D-GlcNAc-(1->4)-beta-D-GlcNAc}-L-asparaginyl-[protein] + UDP + H(+) [RHEA:16921]
Member: dolichyl-phosphate-mannose--protein mannosyltransferase (EC 2.4.1.109). Genes: PC9H_006585 (A0A8H7A167), PMT2 (PC9H_000648, A0A8H7A3X5)
  a di-trans,poly-cis-dolichyl beta-D-mannosyl phosphate + L-seryl-[protein] = 3-O-(alpha-D-mannosyl)-L-seryl-[protein] + a di-trans,poly-cis-dolichyl phosphate + H(+) [RHEA:17377]
  a di-trans,poly-cis-dolichyl beta-D-mannosyl phosphate + L-threonyl-[protein] = 3-O-(alpha-D-mannosyl)-L-threonyl-[protein] + a di-trans,poly-cis-dolichyl phosphate + H(+) [RHEA:53396]
Member: dolichyl-phosphate beta-D-mannosyltransferase (EC 2.4.1.83). Genes: DPM1 (PC9H_001340, A0A8H7E062)
  a di-trans,poly-cis-dolichyl phosphate + GDP-alpha-D-mannose = a di-trans,poly-cis-dolichyl beta-D-mannosyl phosphate + GDP [RHEA:21184]
Member: dolichyl-diphosphooligosaccharide--protein glycotransferase (EC 2.4.99.18). Genes: STT3 (PC9H_006841, A0A8H6ZUG7)
  a di-trans,poly-cis-dolichyl diphosphooligosaccharide + L-asparaginyl-[protein] = N(4)-(oligosaccharide-(1->4)-N-acetyl-beta-D-glucosaminyl-(1->4)-N-acetyl-beta-D-glucosaminyl)-L-asparaginyl-[protein] + a di-trans,poly-cis-dolichyl diphosphate + H(+) [RHEA:22980]
Member: GDP-Man:Man1GlcNAc2-PP-dolichol alpha-1,3-mannosyltransferase (EC 2.4.1.132); GDP-Man:Man2GlcNAc2-PP-dolichol alpha-1,6-mannosyltransferase (EC 2.4.1.257). Genes: ALG2 (PC9H_001581, A0A8H7DXM3)
  a beta-D-Man-(1->4)-beta-D-GlcNAc-(1->4)-alpha-D-GlcNAc-diphospho-di-trans,poly-cis-dolichol + GDP-alpha-D-mannose = an alpha-D-Man-(1->3)-beta-D-Man-(1->4)-beta-D-GlcNAc-(1->4)-alpha-D-GlcNAc-diphospho-di-trans,poly-cis-dolichol + GDP + H(+) [RHEA:29515]
  an alpha-D-Man-(1->3)-beta-D-Man-(1->4)-beta-D-GlcNAc-(1->4)-alpha-D-GlcNAc-diphospho-di-trans,poly-cis-dolichol + GDP-alpha-D-mannose = an alpha-D-Man-(1->3)-[alpha-D-Man-(1->6)]-beta-D-Man-(1->4)-beta-D-GlcNAc-(1->4)-alpha-D-GlcNAc-diphospho-di-trans,poly-cis-dolichol + GDP + H(+) [RHEA:29519]
Member: GDP-Man:Man3GlcNAc2-PP-dolichol alpha-1,2-mannosyltransferase (EC 2.4.1.131). Genes: ALG11 (PC9H_010933, A0A8H7DP34)
  an alpha-D-Man-(1->3)-[alpha-D-Man-(1->6)]-beta-D-Man-(1->4)-beta-D-GlcNAc-(1->4)-alpha-D-GlcNAc-diphospho-di-trans,poly-cis-dolichol + 2 GDP-alpha-D-mannose = an alpha-D-Man-(1->2)-alpha-D-Man-(1->2)-alpha-D-Man-(1->3)-[alpha-D-Man-(1->6)]-beta-D-Man-(1->4)-beta-D-GlcNAc-(1->4)-alpha-D-GlcNAc-diphospho-di-trans,poly-cis-dolichol + 2 GDP + 2 H(+) [RHEA:29523]
Member: dolichyl-P-Man:Man5GlcNAc2-PP-dolichol alpha-1,3-mannosyltransferase (EC 2.4.1.258). Genes: ALG3 (PC9H_000745, A0A8H7A948)
  an alpha-D-Man-(1->2)-alpha-D-Man-(1->2)-alpha-D-Man-(1->3)-[alpha-D-Man-(1->6)]-beta-D-Man-(1->4)-beta-D-GlcNAc-(1->4)-alpha-D-GlcNAc-diphospho-di-trans,poly-cis-dolichol + a di-trans,poly-cis-dolichyl beta-D-mannosyl phosphate = an alpha-D-Man-(1->2)-alpha-D-Man-(1->2)-alpha-D-Man-(1->3)-[alpha-D-Man-(1->3)-alpha-D-Man-(1->6)]-beta-D-Man-(1->4)-beta-D-GlcNAc-(1->4)-alpha-D-GlcNAc-diphospho-di-trans,poly-cis-dolichol + a di-trans,poly-cis-dolichyl phosphate + H(+) [RHEA:29527]
Member: dolichyl-P-Man:Man7GlcNAc2-PP-dolichol alpha-1,6-mannosyltransferase (EC 2.4.1.260). Genes: ALG12 (PC9H_004710, A0A8H7A2G0)
  an alpha-D-Man-(1->2)-alpha-D-Man-(1->2)-alpha-D-Man-(1->3)-[alpha-D-Man-(1->2)-alpha-D-Man-(1->3)-alpha-D-Man-(1->6)]-beta-D-Man-(1->4)-beta-D-GlcNAc-(1->4)-alpha-D-GlcNAc-diphospho-di-trans,poly-cis-dolichol + a di-trans,poly-cis-dolichyl beta-D-mannosyl phosphate = an alpha-D-Man-(1->2)-alpha-D-Man-(1->2)-alpha-D-Man-(1->3)-[alpha-D-Man-(1->2)-alpha-D-Man-(1->3)-[alpha-D-Man-(1->6)]-alpha-D-Man-(1->6)]-beta-D-Man-(1->4)-beta-D-GlcNAc-(1->4)-alpha-D-GlcNAc-diphospho-di-trans,poly-cis-dolichol + a di-trans,poly-cis-dolichyl phosphate + H(+) [RHEA:29535]
Member: dolichyl-P-Glc:Glc1Man9GlcNAc2-PP-dolichol alpha-1,3-glucosyltransferase (EC 2.4.1.265). Genes: ALG8 (PC9H_005124, A0A8H6ZWG9)
  an alpha-D-Glc-(1->3)-alpha-D-Man-(1->2)-alpha-D-Man-(1->2)-alpha-D-Man-(1->3)-[alpha-D-Man-(1->2)-alpha-D-Man-(1->3)-[alpha-D-Man-(1->2)-alpha-D-Man-(1->6)]-alpha-D-Man-(1->6)]-beta-D-Man-(1->4)-beta-D-GlcNAc-(1->4)-alpha-D-GlcNAc-diphospho-di-trans,poly-cis-dolichol + a di-trans,poly-cis-dolichyl beta-D-glucosyl phosphate = an alpha-D-Glc-(1->3)-alpha-D-Glc-(1->3)-alpha-D-Man-(1->2)-alpha-D-Man-(1->2)-alpha-D-Man-(1->3)-[alpha-D-Man-(1->2)-alpha-D-Man-(1->3)-[alpha-D-Man-(1->2)-alpha-D-Man-(1->6)]-alpha-D-Man-(1->6)]-beta-D-Man-(1->4)-beta-D-GlcNAc-(1->4)-alpha-D-GlcNAc-diphospho-di-trans,poly-cis-dolichol + a di-trans,poly-cis-dolichyl phosphate + H(+) [RHEA:31307]
Member: ditrans,polycis-polyprenyl diphosphate synthase [(2E,6E)-farnesyl diphosphate specific] (EC 2.5.1.87). Genes: PC9H_003603 (A0A8H7A662)
  n isopentenyl diphosphate + (2E,6E)-farnesyl diphosphate = a di-trans,poly-cis-polyprenyl diphosphate + n diphosphate [RHEA:53008]
Member: dolichyl-phosphate-mannose--protein mannosyltransferase (EC 2.4.1.109). Genes: PC9H_005651 (A0A8H7DX85)
  a di-trans,poly-cis-dolichyl beta-D-mannosyl phosphate + L-threonyl-[protein] = 3-O-(alpha-D-mannosyl)-L-threonyl-[protein] + a di-trans,poly-cis-dolichyl phosphate + H(+) [RHEA:53396]
  a di-trans,poly-cis-dolichyl beta-D-mannosyl phosphate + L-seryl-[protein] = 3-O-(alpha-D-mannosyl)-L-seryl-[protein] + a di-trans,poly-cis-dolichyl phosphate + H(+) [RHEA:17377]
Other members. Genes: ALG6 (PC9H_010696, A0A8H6ZKC0), PC9H_008566 (A0A8H6ZRJ5), PC9H_006645 (A0A8H6ZX23), PC9H_005646 (A0A8H7A113), ALG9 (PC9H_003320, A0A8H7A1P6), WBP1 (PC9H_001509, A0A8H7A308), PC9H_000868 (A0A8H7A5K0), PC9H_008424 (A0A8H7DNY5), OST2 (PC9H_005428, A0A8H7DSX9), OST1 (PC9H_005401, A0A8H7DUC6)

Pathway: protein glycosylation (protein modification) in Pleurotus ostreatus.
